# DNA replication - Hemiscyllium ocellatum (epaulette shark)
KEGG pathway hoc03030
Organism: Hemiscyllium ocellatum (epaulette shark) (Eukaryotes > Animals > other Vertebrates > Cartilaginous fishes)
Genes are placed on KEGG's reference pathway by orthology. The organism may not use every step.
Class: Genetic Information Processing > Replication and repair

Genes:
- mcm5 (132831526): DNA replication licensing factor MCM5 [K02209; EC 5.6.2.3]
- mcm7 (132835139): DNA replication licensing factor MCM7 [K02210; EC 5.6.2.3]
- mcm4 (132815430): DNA replication licensing factor MCM4 [K02212; EC 5.6.2.3]
- pola1 (132821033): DNA polymerase alpha catalytic subunit [K02320; EC 2.7.7.7]
- 132812703: DNA polymerase alpha subunit B [K02321]
- pola2 (132836306): DNA polymerase alpha subunit B [K02321]
- pole (132827085): DNA polymerase epsilon catalytic subunit A [K02324; EC 2.7.7.7]
- pole2 (132817952): DNA polymerase epsilon subunit 2 [K02325; EC 2.7.7.7]
- pole3 (132825803): DNA polymerase epsilon subunit 3 [K02326; EC 2.7.7.7]
- pold1 (132831376): DNA polymerase delta catalytic subunit isoform X1 [K02327; EC 2.7.7.7]
- pold2 (132837051): DNA polymerase delta subunit 2 [K02328]
- mcm2 (132822054): DNA replication licensing factor MCM2 [K02540; EC 5.6.2.3]
- mcm3 (132819614): DNA replication licensing factor MCM3 [K02541; EC 5.6.2.3]
- 132817408: DNA replication licensing factor MCM6-like [K02542; EC 5.6.2.3]
- prim1 (132805761): DNA primase small subunit [K02684; EC 2.7.7.102]
- prim2 (132807020): DNA primase large subunit [K02685]
- ssbp1 (132823349): single-strand DNA-binding protein [K03111]
- rnaseh1 (132807637): ribonuclease H1 [K03469; EC 3.1.26.4]
- pold3 (132816908): DNA polymerase delta subunit 3 [K03504]
- pold4 (132834488): DNA polymerase delta subunit 4 [K03505]
- 132816738: DNA polymerase epsilon subunit 4-like [K03506; EC 2.7.7.7]
- pole4 (132828884): DNA polymerase epsilon subunit 4 isoform X1 [K03506; EC 2.7.7.7]
- fen1 (132807640): flap endonuclease-1 [K04799; EC 3.1.-.-]
- 132815899: flap endonuclease-1 [K04799; EC 3.1.-.-]
- pcna (132837054): proliferating cell nuclear antigen [K04802]
- rpa1 (132830316): replication factor A1 [K07466]
- 132829822: replication factor A2 [K10739]
- rpa2 (132829945): replication factor A2 [K10739]
- rpa3 (132815690): replication factor A3 [K10740]
- dna2 (132826405): DNA replication ATP-dependent helicase/nuclease DNA2 isoform X1 [K10742; EC 5.6.2.3, 3.1.-.-]
- rnaseh2a (132835908): ribonuclease H2 subunit A isoform X1 [K10743; EC 3.1.26.4]
- rnaseh2b (132820694): ribonuclease H2 subunit B [K10744]
- rnaseh2c (132836263): ribonuclease H2 subunit C [K10745]
- lig1 (132837345): DNA ligase 1 [K10747; EC 6.5.1.1, 6.5.1.6, 6.5.1.7]
- rfc1 (132815732): replication factor C subunit 1 [K10754]
- rfc4 (132821408): replication factor C subunit 4 [K10755]
- rfc2 (132830562): replication factor C subunit 2 [K10755]
- rfc3 (132816815): replication factor C subunit 3 [K10756]
- rfc5 (132827369): replication factor C subunit 5 isoform X1 [K10756]
